Organism: Rhodovulum euryhalinum. Proteins placed by automatic annotation (unreviewed entries).

Member: glucosamine-1-phosphate N-acetyltransferase (EC 2.3.1.157); UDP-N-acetylglucosamine diphosphorylase (EC 2.7.7.23). Genes: glmU (EV655_104261, A0A4R2KFT9)
  alpha-D-glucosamine 1-phosphate + acetyl-CoA = N-acetyl-alpha-D-glucosamine 1-phosphate + CoA + H(+) [RHEA:13725]
  N-acetyl-alpha-D-glucosamine 1-phosphate + UTP + H(+) = UDP-N-acetyl-alpha-D-glucosamine + diphosphate [RHEA:13509]
Member: UDP-3-O-(3-hydroxymyristoyl)glucosamine N-acyltransferase (EC 2.3.1.191). Genes: lpxD (EV655_11396, A0A4V2SA00)
  a UDP-3-O-[(3R)-3-hydroxyacyl]-alpha-D-glucosamine + a (3R)-hydroxyacyl-[ACP] = a UDP-2-N,3-O-bis[(3R)-3-hydroxyacyl]-alpha-D-glucosamine + holo-[ACP] + H(+) [RHEA:53836]

Pathway: LPS lipid A biosynthesis (bacterial outer membrane biogenesis) in Rhodovulum euryhalinum.
